Organism: Sphingobium herbicidovorans NBRC 16415. Proteins placed by automatic annotation (unreviewed entries).

Member: glutathione gamma-glutamate hydrolase (EC 3.4.19.13); gamma-glutamyltransferase (EC 2.3.2.2). Genes: BV98_001944 (A0A086PA61)
  an S-substituted glutathione + H2O = an S-substituted L-cysteinylglycine + L-glutamate [RHEA:59468]
  an N-terminal (5-L-glutamyl)-[peptide] + an alpha-amino acid = 5-L-glutamyl amino acid + an N-terminal L-alpha-aminoacyl-[peptide] [RHEA:23904]
  glutathione + H2O = L-cysteinylglycine + L-glutamate [RHEA:28807]

Pathway: glutathione metabolism (sulfur metabolism) in Sphingobium herbicidovorans NBRC 16415.
